FOXP4: predicted functional interactions
Reactome functional interaction network. Organism: Homo sapiens.

FOXP4 has a predicted functional interaction (classifier score) with ELK3 (0.91), FEV (0.91), FOXN3 (0.89), FOXP1 (0.96), FOXP2 (0.92), FOXP3 (0.93), GATAD2B (0.89), HIC2 (0.91), KLF8 (0.93), NFIC (0.91), PAX9 (0.91), ZBTB2 (0.93), ZBTB39 (0.91), ZBTB4 (0.89), ZFHX4 (0.94), ZNF148 (0.90), ZNF169 (0.89), ZNF687 (0.93).